MapMan bin: Coenzyme metabolism > prenylquinone biosynthesis > accessory protein activities
Species: Setaria viridis
Database: MapMan bin assignment (PLAZA 5.0)
Identifier: 7.8.5
Parent bin: Coenzyme metabolism > prenylquinone biosynthesis
Child terms with annotated genes: Coenzyme metabolism > prenylquinone biosynthesis > accessory protein activities > accessory protein (COQ4) (1); Coenzyme metabolism > prenylquinone biosynthesis > accessory protein activities > ABC1-type kinase (COQ8) (1); Coenzyme metabolism > prenylquinone biosynthesis > accessory protein activities > accessory protein (COQ9) (1)

Coenzyme metabolism > prenylquinone biosynthesis > accessory protein activities > accessory protein (COQ4) (1):
LOC117848329

Coenzyme metabolism > prenylquinone biosynthesis > accessory protein activities > ABC1-type kinase (COQ8) (1):
LOC117858915

Coenzyme metabolism > prenylquinone biosynthesis > accessory protein activities > accessory protein (COQ9) (1):
- LOC117838719 (uncharacterized LOC117838719)
